Pathway: Pertussis - Affinundibacterium cyanobacteriorum
KEGG pathway ucy05133
Organism: Affinundibacterium cyanobacteriorum (Prokaryotes > Bacteria > Betaproteobacteria > Affinundibacterium)
The steps and any description are KEGG's general ones. This genome's genes are matched to them by orthology.
Only part of this genome's gene assignments is listed here.
Class: Human Diseases > Infectious disease: bacterial

[Genes]
- RF679_12155: TolC family outer membrane protein [K12340]
